Glycosaminoglycan biosynthesis - keratan sulfate - Phaenicophaeus curvirostris (chestnut-breasted malkoha)
KEGG pathway pcur00533
Organism: Phaenicophaeus curvirostris (chestnut-breasted malkoha) (Eukaryotes > Animals > Birds > other Neoaves)
The steps and any description are KEGG's general ones. This genome's genes are matched to them by orthology.
Only part of this genome's gene assignments is listed here.
Class: Metabolism > Glycan biosynthesis and metabolism

Genes
- FUT8 (138721207): glycoprotein 6-alpha-L-fucosyltransferase [K00717; EC 2.4.1.68]
- B3GNT2 (138718419): N-acetyllactosaminide beta-1,3-N-acetylglucosaminyltransferase [K00741; EC 2.4.1.149]
- ST3GAL3 (138723666): N-acetyllactosaminide alpha-2,3-sialyltransferase (sialyltransferase 6) [K00781; EC 2.4.3.6]
- CHST1 (138720663): keratan sulfate 6-sulfotransferase 1 [K01022; EC 2.8.2.21]
- ST3GAL2 (138726729): beta-galactoside alpha-2,3-sialyltransferase (sialyltransferase 4B) [K03368; EC 2.4.3.2, 2.4.3.4]
- CHST2 (138724834): carbohydrate 6-sulfotransferase 2 [K04745; EC 2.8.2.-]
- B4GALT1 (138733056): beta-1,4-galactosyltransferase 1 [K07966; EC 2.4.1.22, 2.4.1.90, 2.4.1.38, 2.4.1.-]
- B4GALT2 (138723670): beta-1,4-galactosyltransferase 2 [K07967; EC 2.4.1.22, 2.4.1.90, 2.4.1.38, 2.4.1.-]
- 138725872: beta-1,4-galactosyltransferase 3 [K07968; EC 2.4.1.90, 2.4.1.38, 2.4.1.-]
- B3GNT7 (138724808): beta-1,3-N-acetylglucosaminyltransferase 7 [K09664; EC 2.4.1.-]
- 138726739: carbohydrate 6-sulfotransferase 6 [K09671; EC 2.8.2.-]
